# RNA processing > RNA modification > rRNA/tRNA methylation > C/D small nucleolar ribonucleoprotein (snoRNP) rRNA methylation complex > Snu13 component

Organism: Cyanidioschyzon merolae
Source: MapMan bin assignment (Mercator4 X4, Ensembl Plants 39)

Genes assigned to this bin (1):
- CYME_CMP335C (box C/D snoRNP and U4 snRNP component Snu13p)

Identifier: 16.7.7.5.4
Parent bin: RNA processing > RNA modification > rRNA/tRNA methylation > C/D small nucleolar ribonucleoprotein (snoRNP) rRNA methylation complex
